A KEGG organism pathway
Organism: Lawsonibacter asaccharolyticus (Prokaryotes > Bacteria > Clostridia > Lawsonibacter)
Derived from the reference map by orthology, which does not show that the pathway is active here.

Reactions:
  Phosphatidate => CDP-diacylglycerol. CTP + Phosphatidate <=> Diphosphate + CDP-diacylglycerol (R01799, EC 2.7.7.41). Catalysed by phosphatidate cytidylyltransferase: L9O85_06920.
  1,2-Diacyl-sn-glycerol => Phosphatidate. ATP + 1,2-Diacyl-sn-glycerol <=> ADP + Phosphatidate (R02240, EC 2.7.1.107). Catalysed by diacylglycerol kinase (ATP): L9O85_02465.
  sn-Glycero-3-phosphocholine => sn-Glycerol 3-phosphate + Choline. sn-Glycero-3-phosphocholine + H2O <=> Choline + sn-Glycerol 3-phosphate (R01030, EC 3.1.4.46). Catalysed by glycerophosphoryl diester phosphodiesterase: L9O85_03040.
  sn-Glycerol 3-phosphate <=> Glycerone phosphate. sn-Glycerol 3-phosphate + NAD+ <=> Glycerone phosphate + NADH + H+ (R00842, EC 1.1.1.94). Catalysed by glycerol-3-phosphate dehydrogenase (NAD(P)+): L9O85_06145.
  1-Acyl-sn-glycerol 3-phosphate => Phosphatidate. Phosphatidate + CoA <=> 1-Acyl-sn-glycerol 3-phosphate + Acyl-CoA (R02241, EC 2.3.1.51). Catalysed by 1-acyl-sn-glycerol-3-phosphate acyltransferase: L9O85_07530.
  sn-Glycerol 3-phosphate <=> Glycerone phosphate. sn-Glycerol 3-phosphate + NADP+ <=> Glycerone phosphate + NADPH + H+ (R00844, EC 1.1.1.94). Catalysed by glycerol-3-phosphate dehydrogenase (NAD(P)+): L9O85_06145.
  sn-Glycerol 3-phosphate => 1-Acyl-sn-glycerol 3-phosphate. Acyl phosphate + sn-Glycerol 3-phosphate <=> 1-Acyl-sn-glycerol 3-phosphate + Orthophosphate (R12241, EC 2.3.1.275). Catalysed by acyl phosphate:glycerol-3-phosphate acyltransferase: L9O85_06140.
  sn-Glycero-3-phosphoethanolamine => Ethanolamine + sn-Glycerol 3-phosphate. sn-Glycero-3-phosphoethanolamine + H2O <=> Ethanolamine + sn-Glycerol 3-phosphate (R01470, EC 3.1.4.46). Catalysed by glycerophosphoryl diester phosphodiesterase: L9O85_03040.
  CDP-diacylglycerol => Phosphatidylglycerophosphate. CDP-diacylglycerol + sn-Glycerol 3-phosphate <=> CMP + Phosphatidylglycerophosphate (R01801, EC 2.7.8.5). Catalysed by CDP-diacylglycerol---glycerol-3-phosphate 3-phosphatidyltransferase: pgsA (L9O85_09855).
  Phosphatidylglycerol => Cardiolipin. 2 Phosphatidylglycerol <=> Cardiolipin + Glycerol (R07390, EC 2.7.8.-). Catalysed by cardiolipin synthase A/B: cls (L9O85_02865), cls (L9O85_06215).
  Phosphatidylglycerol => Cardiolipin. Phosphatidylglycerol + Phosphatidylethanolamine <=> Cardiolipin + Ethanolamine (R11062, EC 2.7.8.-). Catalysed by cardiolipin synthase C: L9O85_07115.

The pathway described above: Glycerophospholipid metabolism - Lawsonibacter asaccharolyticus
KEGG pathway lasa00564
Class: Metabolism > Lipid metabolism
